# LOC106306970 targets

Organism: Brassica oleracea
Source: PlantRegMap
Method: promoter motif matches that lie in conserved elements or pass the FunTFBS conservation filter

Targets with a functional binding site (FunTFBS) (134):
LOC106340177, LOC106300319, LOC106324819, LOC106314338, LOC106322705, LOC106341580, LOC106340070, LOC106317288, LOC106315345, LOC106329671, LOC106313502, LOC106324811, LOC106311613, LOC106300185, LOC106341865, LOC106319712, LOC106318429, LOC106309593, LOC106292591, TRNAS-CGA, LOC106312301, LOC106334916, LOC106334556, LOC106310713, LOC106310148,
LOC106339661, LOC106341723, LOC106329283, LOC106329157, LOC106292856, LOC106309920, LOC106292754, LOC106318300, LOC106329297, LOC106338640, LOC106292196, LOC106297911, LOC106335658, LOC106296580, LOC106328779, LOC106293368, LOC106313114, LOC106337638, LOC106326069, LOC106311577, LOC106328404, LOC106298751, LOC106335383, LOC106328530, LOC106325011,
LOC106332270, LOC106307759, LOC106318319, LOC106309477, LOC106335190, LOC106320372, LOC106328963, LOC106334533, LOC106309294, LOC106328080, LOC106343405, LOC106327584, LOC106343638, LOC106337030, LOC106308896, LOC106326961, LOC106318831, LOC106342706, LOC106299777, LOC106299217, LOC106313842, LOC106294317, LOC106305277, LOC106335690, LOC106320910,
LOC106318057, LOC106322971, LOC106341260, LOC106328421, LOC106293949, LOC106293213, LOC106339737, LOC106318676, LOC106319323, LOC106316887, LOC106309244, LOC106294219, LOC106337808, TRNAN-GUU, LOC106296528, TRNAV-CAC, LOC106340063, LOC106315171, TRNAK-UUU, LOC106310969, LOC106329787, LOC106342745, LOC106326972, LOC106298942, LOC106339967,
LOC106333054, LOC106300798, LOC106335164, LOC106307913, LOC106317388, LOC106318953, LOC106316344, LOC106343252, LOC106339284, LOC106331347, LOC106324880, TRNAH-GUG, LOC106317978, LOC106303601, LOC106336913, LOC106344767, LOC106312300, LOC106315491, LOC106328123, LOC106341528, LOC106313071, LOC106331500, LOC106342005, LOC106326858, LOC106337674,
LOC106295106, LOC106340150, LOC106343849, LOC106315478, LOC106340298, LOC106337613, LOC106342029, TRNAW-CCA, LOC106317221

Targets with a motif in a conserved element (819):
atp8 LOC106292167 LOC106292258 LOC106292347 LOC106292433 LOC106292473 LOC106292498 LOC106292499 LOC106292507 LOC106292528 LOC106292564 LOC106292596 LOC106292629 LOC106292667 LOC106292819 LOC106292844 LOC106292945 LOC106292965 LOC106293034 LOC106293057 LOC106293067 LOC106293076 LOC106293488 LOC106293648 LOC106293833
LOC106293891 LOC106293902 LOC106294013 LOC106294098 LOC106294180 LOC106294334 LOC106294352 LOC106294520 LOC106294587 LOC106294657 LOC106294679 LOC106294698 LOC106294789 LOC106294828 LOC106294833 LOC106294853 LOC106294913 LOC106294945 LOC106294958 LOC106295007 LOC106295009 LOC106295056 LOC106295123 LOC106295138 LOC106295144
LOC106295160 LOC106295172 LOC106295234 LOC106295356 LOC106295357 LOC106295374 LOC106295382 LOC106295441 LOC106295513 LOC106295539 LOC106295760 LOC106295849 LOC106295905 LOC106295971 LOC106295994 LOC106296111 LOC106296206 LOC106296463 LOC106296473 LOC106296508 LOC106296548 LOC106296552 LOC106296562 LOC106296594 LOC106296693
LOC106296708 LOC106296722 LOC106296775 LOC106296856 LOC106296881 LOC106296902 LOC106297010 LOC106297012 LOC106297545 LOC106297717 LOC106297753 LOC106297867 LOC106297903 LOC106298178 LOC106298194 LOC106298204 LOC106298206 LOC106298228 LOC106298271 LOC106298298 LOC106298378 LOC106298407 LOC106298489 LOC106298553 LOC106298566
LOC106298587 LOC106298644 LOC106298645 LOC106298674 LOC106298730 LOC106298757 LOC106298843 LOC106298856 LOC106299042 LOC106299046 LOC106299064 LOC106299674 LOC106299902 LOC106299905 LOC106299978 LOC106300014 LOC106300080 LOC106300096 LOC106300216 LOC106300217 LOC106300241 LOC106300275 LOC106300277 LOC106300338 LOC106300497
LOC106300506 LOC106300540 LOC106300541 LOC106300593 LOC106300609 LOC106300695 LOC106300724 LOC106300739 LOC106300740 LOC106300831 LOC106300942 LOC106301161 LOC106301231 LOC106301243 LOC106301349 LOC106301362 LOC106301411 LOC106301421 LOC106301565 LOC106301572 LOC106301613 LOC106301619 LOC106301624 LOC106301840 LOC106301903
LOC106301909 LOC106301958 LOC106302098 LOC106302118 LOC106302140 LOC106302538 LOC106302748 LOC106303007 LOC106303058 LOC106303258 LOC106303268 LOC106303344 LOC106303506 LOC106303565 LOC106303583 LOC106303637 LOC106303677 LOC106303721 LOC106303728 LOC106303783 LOC106303862 LOC106303863 LOC106303954 LOC106304077 LOC106304079
LOC106304190 LOC106304633 LOC106304641 LOC106304708 LOC106304721 LOC106304791 LOC106304824 LOC106304909 LOC106304961 LOC106305068 LOC106305136 LOC106305232 LOC106305341 LOC106305535 LOC106305626 LOC106305729 LOC106305769 LOC106305771 LOC106305868 LOC106305901 LOC106305902 LOC106305930 LOC106306101 LOC106306149 LOC106306208
LOC106306213 LOC106306214 LOC106306215 LOC106306216 LOC106306321 LOC106306364 LOC106306389 LOC106306455 LOC106306458 LOC106306486 LOC106306529 LOC106306588 LOC106306590 LOC106306629 LOC106306759 LOC106306808 LOC106306942 LOC106306944 LOC106306950 LOC106306953 LOC106306978 LOC106307016 LOC106307084 LOC106307143 LOC106307191
LOC106307222 LOC106307302 LOC106307334 LOC106307410 LOC106307436 LOC106307565 LOC106307592 LOC106307619 LOC106307636 LOC106307696 LOC106307756 LOC106307847 LOC106307959 LOC106307987 LOC106308015 LOC106308082 LOC106308108 LOC106308110 LOC106308128 LOC106308178 LOC106308320 LOC106308325 LOC106308346 LOC106308348 LOC106308369
LOC106308511 LOC106308513 LOC106308615 LOC106308701 LOC106308708 LOC106308767 LOC106308777 LOC106308844 LOC106309149 LOC106309187 LOC106309237 LOC106309284 LOC106309431 LOC106309492 LOC106309603 LOC106309656 LOC106309792 LOC106309814 LOC106309899 LOC106309936 LOC106309992 LOC106310003 LOC106310059 LOC106310068 LOC106310070
LOC106310074 LOC106310078 LOC106310126 LOC106310185 LOC106310357 LOC106310495 LOC106310558 LOC106310658 LOC106310667 LOC106310782 LOC106310790 LOC106310856 LOC106310994 LOC106311006 LOC106311041 LOC106311188 LOC106311261 LOC106311286 LOC106311364 LOC106311412 LOC106311500 LOC106311518 LOC106311565 LOC106311567 LOC106311654
LOC106311704 LOC106311723 LOC106311741 LOC106311764 LOC106311768 LOC106311769 LOC106311809 LOC106311880 LOC106311906 LOC106311926 LOC106311938 LOC106311974 LOC106311996 LOC106312030 LOC106312037 LOC106312071 LOC106312130 LOC106312261 LOC106312275 LOC106312325 LOC106312414 LOC106312453 LOC106312460 LOC106312543 LOC106312606
LOC106312633 LOC106312655 LOC106312656 LOC106312657 LOC106312686 LOC106312694 LOC106312702 LOC106312719 LOC106312727 LOC106312743 LOC106312809 LOC106312888 LOC106312971 LOC106313022 LOC106313083 LOC106313120 LOC106313147 LOC106313165 LOC106313258 LOC106313264 LOC106313381 LOC106313385 LOC106313392 LOC106313412 LOC106313415
LOC106313426 LOC106313521 LOC106313537 LOC106313544 LOC106313569 LOC106313605 LOC106313610 LOC106313664 LOC106313668 LOC106313759 LOC106313809 LOC106313960 LOC106313975 LOC106314043 LOC106314299 LOC106314315 LOC106314617 LOC106314779 LOC106314937 LOC106315128 LOC106315136 LOC106315401 LOC106315413 LOC106315507 LOC106315585
LOC106315633 LOC106315670 LOC106315736 LOC106315744 LOC106315748 LOC106315756 LOC106315768 LOC106315813 LOC106315821 LOC106315833 LOC106315841 LOC106315843 LOC106315848 LOC106315868 LOC106315918 LOC106315926 LOC106315946 LOC106315952 LOC106316078 LOC106316090 LOC106316092 LOC106316094 LOC106316205 LOC106316229 LOC106316296
LOC106316350 LOC106316433 LOC106316628 LOC106316722 LOC106316825 LOC106316880 LOC106316954 LOC106316966 LOC106317054 LOC106317067 LOC106317125 LOC106317394 LOC106317743 LOC106317818 LOC106317832 LOC106317836 LOC106317870 LOC106317974 LOC106317977 LOC106318045 LOC106318072 LOC106318104 LOC106318117 LOC106318124 LOC106318175
LOC106318215 LOC106318228 LOC106318249 LOC106318250 LOC106318273 LOC106318308 LOC106318334 LOC106318349 LOC106318393 LOC106318422 LOC106318435 LOC106318477 LOC106318478 LOC106318493 LOC106318550 LOC106318551 LOC106318573 LOC106318748 LOC106318751 LOC106318762 LOC106318830 LOC106318869 LOC106318894 LOC106318932 LOC106318934
LOC106318954 LOC106318965 LOC106318986 LOC106319001 LOC106319024 LOC106319038 LOC106319156 LOC106319205 LOC106319229 LOC106319258 LOC106319326 LOC106319333 LOC106319385 LOC106319443 LOC106319466 LOC106319494 LOC106319554 LOC106319754 LOC106319781 LOC106319799 LOC106319848 LOC106320078 LOC106320190 LOC106320214 LOC106320215
LOC106320289 LOC106320326 LOC106320420 LOC106320451 LOC106320481 LOC106320483 LOC106320588 LOC106320599 LOC106320623 LOC106320733 LOC106320796 LOC106320955 LOC106321220 LOC106321233 LOC106321234 LOC106321254 LOC106321806 LOC106321815 LOC106321863 LOC106322488 LOC106322698 LOC106322712 LOC106322756 LOC106322852 LOC106322862
LOC106323060 LOC106323094 LOC106323138 LOC106323199 LOC106323235 LOC106323301 LOC106323319 LOC106323358 LOC106323400 LOC106323594 LOC106323727 LOC106324051 LOC106324105 LOC106324703 LOC106324707 LOC106324712 LOC106324742 LOC106324745 LOC106324844 LOC106324933 LOC106325187 LOC106325329 LOC106325431 LOC106325442 LOC106325572
LOC106325645 LOC106325836 LOC106325851 LOC106325902 LOC106326149 LOC106326233 LOC106326244 LOC106326469 LOC106326714 LOC106326718 LOC106326797 LOC106326811 LOC106326815 LOC106326932 LOC106326943 LOC106326976 LOC106327025 LOC106327098 LOC106327119 LOC106327165 LOC106327203 LOC106327254 LOC106327295 LOC106327328 LOC106327335
LOC106327341 LOC106327352 LOC106327433 LOC106327465 LOC106327521 LOC106327524 LOC106327618 LOC106327820 LOC106327825 LOC106327907 LOC106327945 LOC106327952 LOC106328010 LOC106328011 LOC106328020 LOC106328023 LOC106328077 LOC106328188 LOC106328283 LOC106328305 LOC106328406 LOC106328437 LOC106328438 LOC106328460 LOC106328510
LOC106328514 LOC106328736 LOC106328758 LOC106328895 LOC106328986 LOC106329081 LOC106329315 LOC106329325 LOC106329335 LOC106329495 LOC106329615 LOC106329696 LOC106329736 LOC106329755 LOC106329934 LOC106329991 LOC106330093 LOC106330169 LOC106330217 LOC106330406 LOC106330452 LOC106330563 LOC106330919 LOC106331029 LOC106331102
LOC106331120 LOC106331147 LOC106331230 LOC106331259 LOC106331276 LOC106331388 LOC106331487 LOC106331490 LOC106331569 LOC106331620 LOC106331629 LOC106331675 LOC106331715 LOC106331763 LOC106331789 LOC106331806 LOC106331884 LOC106331904 LOC106331966 LOC106331967 LOC106331985 LOC106331987 LOC106332005 LOC106332107 LOC106332149
LOC106332251 LOC106332305 LOC106332320 LOC106332339 LOC106332409 LOC106332560 LOC106332594 LOC106332776 LOC106332834 LOC106332844 LOC106332849 LOC106332852 LOC106332898 LOC106332915 LOC106332954 LOC106332990 LOC106333060 LOC106333087 LOC106333182 LOC106333282 LOC106333358 LOC106333446 LOC106333537 LOC106333670 LOC106333696
LOC106333730 LOC106333835 LOC106333984 LOC106334053 LOC106334189 LOC106334300 LOC106334304 LOC106334452 LOC106334476 LOC106334484 LOC106334490 LOC106334525 LOC106334624 LOC106334672 LOC106334687 LOC106334752 LOC106334760 LOC106334805 LOC106334846 LOC106334874 LOC106334898 LOC106334910 LOC106334920 LOC106334935 LOC106334949
LOC106334965 LOC106334989 LOC106335060 LOC106335080 LOC106335165 LOC106335317 LOC106335377 LOC106335608 LOC106335629 LOC106335860 LOC106336010 LOC106336016 LOC106336111 LOC106336129 LOC106336145 LOC106336157 LOC106336172 LOC106336175 LOC106336277 LOC106336408 LOC106336410 LOC106336459 LOC106336484 LOC106336584 LOC106336724
LOC106336791 LOC106336912 LOC106337008 LOC106337179 LOC106337253 LOC106337298 LOC106337302 LOC106337324 LOC106337354 LOC106337447 LOC106337477 LOC106337478 LOC106337527 LOC106337634 LOC106337678 LOC106337680 LOC106338353 LOC106338451 LOC106338597 LOC106338644 LOC106338768 LOC106338802 LOC106338915 LOC106339066 LOC106339162
LOC106339364 LOC106339408 LOC106339474 LOC106339587 LOC106339640 LOC106339712 LOC106339793 LOC106339905 LOC106339919 LOC106339921 LOC106339979 LOC106340175 LOC106340203 LOC106340210 LOC106340248 LOC106340382 LOC106340765 LOC106340936 LOC106340994 LOC106341079 LOC106341096 LOC106341116 LOC106341252 LOC106341287 LOC106341323
LOC106341349 LOC106341490 LOC106341601 LOC106341691 LOC106341773 LOC106341802 LOC106341805 LOC106341861 LOC106341894 LOC106341945 LOC106341960 LOC106341975 LOC106342068 LOC106342190 LOC106342316 LOC106342532 LOC106342546 LOC106342731 LOC106342808 LOC106342955 LOC106343002 LOC106343087 LOC106343091 LOC106343164 LOC106343234
LOC106343243 LOC106343341 LOC106343485 LOC106343487 LOC106343510 LOC106343515 LOC106343584 LOC106343617 LOC106343695 LOC106343698 LOC106343733 LOC106343817 LOC106343837 LOC106343915 LOC106343961 LOC106343991 LOC106344015 LOC106344058 LOC106344272 LOC106344282 LOC106344456 LOC106344676 LOC106344967 LOC106344980 LOC106344998
nad3 orf115b orf116 orf120 rpl2 TRNAA-AGC TRNAA-UGC TRNAC-GCA TRNAG-GCC TRNAI-AAU TRNAL-AAG TRNAL-CAG TRNAM-CAU TRNAP-UGG TRNAR-CCU TRNAS-UGA TRNAT-AGU TRNAT-CGU TRNAV-AAC

Product: ethylene-responsive transcription factor RAP2-10-like
